Flp/Tad pili in Vaginimicrobium propionicum Marseille-P3275T

Genome GCF_900155645.1 (Actinomycetota); 5 of 12 orthologous groups present.

- CpaB, Flp/Tad pilus assembly protein CpaB/RcpC (COG3745): CZ356_RS04895 (WP_076388956.1, 207 aa)
- CpaF, Flp/Tad pilus assembly ATPase CpaF/TadA (COG4962): CZ356_RS05700 (WP_076389075.1, 388 aa)
- TadB, Flp/Tad pilus assembly platform protein TadB (COG4965): CZ356_RS05695 (WP_076389074.1, 264 aa)
- TadC, Flp/Tad pilus assembly platform protein TadC (COG2064): CZ356_RS05690 (WP_076389073.1, 230 aa)
- TadD, Flp/Tad pilus assembly pilotin TadD, contains TPR repeats (COG5010): CZ356_RS00220 (WP_162272851.1, 279 aa)
Not found in this genome: CpaA (COG4960), CpaC (COG4964), CpaE (COG4963), Flp (COG3847), RcpB (COG6008), TadE (COG4961), TadF (COG6007)
